MapMan bin: External stimuli response > pathogen
Species: Arabidopsis thaliana
Database: MapMan bin assignment (PLAZA 5.0)
Identifier: 26.9
Parent bin: External stimuli response
Child terms with annotated genes: External stimuli response > pathogen > pattern-triggered immunity (PTI) network (23); External stimuli response > pathogen > effector-triggered immunity (ETI) network (107); External stimuli response > pathogen > defense mechanisms (75)

External stimuli response > pathogen > pattern-triggered immunity (PTI) network (23):
PBS1 SERK2 FLS2 BIK1 AT2G39110 SERK4 PBL1 CDL1 NAK AT5G03320 AT1G74360 BAK1 AT5G18610 AT2G28940 LYK2 LYM2 PK1B CERK1 SERK5 AT3G09830 SERK1 APK1A BSK1

External stimuli response > pathogen > effector-triggered immunity (ETI) network (107):
AT4G22305, AT3G44400, AT1G72950, RPP5, AT1G17615, AT1G63730, AT5G11250, AT2G03030, AT3G04210, AT1G72900, AT4G04110, AT1G27170, RPP1, AT1G63870, RPP4, AT4G19520, AT5G41750, AT3G20610, AT5G41540, AT5G45200, AT5G58120, AT5G66890, AT1G63750, PAD4, NDR1,
ADR1, AT5G66910, AT5G22690, AT5G18350, AT3G44670, AT3G04220, RPS6, AT1G57670, ADR1-L2, AT2G16870, AT4G11170, AT2G20142, AT1G56520, AT1G57630, AT5G49140, WRR4, AT5G41550, RLM1, AT2G03300, RIPK, AT4G08450, AT1G72940, AT4G14370, AT5G17680, AT1G72840,
AT1G63740, AT2G14080, PBS2, AT5G45060, AT1G09665, AT1G57850, RIN4, TIR, AT5G45220, AT1G72860, AT5G66900, AT3G20590, AT4G16900, AT1G66090, AT1G63860, AT4G16920, AT4G23515, AT5G18360, AT3G44630, AT5G46510, EDS1, AT1G72910, ADR1-L1, AT5G17970, AT5G46450,
RPM1, AT5G38344, AT1G72920, SAG101, AT1G57830, TAO1, AT4G16940, AT4G09430, AT1G31540, SOBER1, AT5G46490, AT1G60320, AT1G27180, AT5G46260, AT5G18370, AT5G35580, AT5G38850, ADR1-L3, AT5G46270, RLM3, ABCF4, AT5G46520, AT5G36930, AT4G16960, AT1G69550,
SNC1, AT4G19510, AT4G12010, AT1G63880, AT1G56540, AT5G51630, AT3G48080

External stimuli response > pathogen > defense mechanisms (75):
- AHBP-1B (bZIP transcription factor family protein)
- ALD1 (AGD2-like defense response protein 1)
- AT1G14755 (S locus-related glycoprotein 1 (SLR1) binding pollen coat protein family)
- AT2G18750 (Calmodulin-binding protein)
- AT2G24300 (Calmodulin-binding protein)
- AT2G24580 (FAD-dependent oxidoreductase family protein)
- AT4G25800 (Calmodulin-binding protein)
- AT4G26120 (Ankyrin repeat family protein / BTB/POZ domain-containing protein)
- AT4G31000 (Calmodulin-binding protein)
- AT5G52810 (NAD(P)-binding Rossmann-fold superfamily protein)
- AT5G57580 (Calmodulin-binding protein)
- AT5G62570 (Calmodulin binding protein-like protein)
- CBP60G (Cam-binding protein 60-like G)
- FLR1 (Leucine-rich repeat (LRR) family protein)
- FMO1 (flavin-dependent monooxygenase 1)
- LCR10 (low-molecular-weight cysteine-rich 10)
- LCR12 (low-molecular-weight cysteine-rich 12)
- LCR13 (low-molecular-weight cysteine-rich 13)
- LCR14 (low-molecular-weight cysteine-rich 14)
- LCR16 (low-molecular-weight cysteine-rich 16)
- LCR17 (low-molecular-weight cysteine-rich 17)
- LCR19 (low-molecular-weight cysteine-rich 19)
- LCR2 (low-molecular-weight cysteine-rich 2)
- LCR21 (low-molecular-weight cysteine-rich 21)
- LCR22 (low-molecular-weight cysteine-rich 22)
- LCR23 (low-molecular-weight cysteine-rich 23)
- LCR25 (low-molecular-weight cysteine-rich 25)
- LCR26 (low-molecular-weight cysteine-rich 26)
- LCR28 (low-molecular-weight cysteine-rich 28)
- LCR29 (low-molecular-weight cysteine-rich 29)
- LCR31 (low-molecular-weight cysteine-rich 31)
- LCR32 (low-molecular-weight cysteine-rich 32)
- LCR37 (low-molecular-weight cysteine-rich 37)
- LCR38 (low-molecular-weight cysteine-rich 38)
- LCR39 (low-molecular-weight cysteine-rich 39)
- LCR4 (low-molecular-weight cysteine-rich 4)
- LCR40 (low-molecular-weight cysteine-rich 40)
- LCR41 (low-molecular-weight cysteine-rich 41)
- LCR42 (low-molecular-weight cysteine-rich 42)
- LCR5 (low-molecular-weight cysteine-rich 5)
- LCR52 (low-molecular-weight cysteine-rich 52)
- LCR53 (low-molecular-weight cysteine-rich 53)
- LCR55 (low-molecular-weight cysteine-rich 55)
- LCR56 (low-molecular-weight cysteine-rich 56)
- LCR57 (low-molecular-weight cysteine-rich 57)
- LCR58 (low-molecular-weight cysteine-rich 58)
- LCR59 (low-molecular-weight cysteine-rich 59)
- LCR66 (low-molecular-weight cysteine-rich 66)
- LCR67 (low-molecular-weight cysteine-rich 67)
- LCR68 (low-molecular-weight cysteine-rich 68)
- LCR69 (low-molecular-weight cysteine-rich 69)
- LCR72 (low-molecular-weight cysteine-rich 72)
- LCR73 (low-molecular-weight cysteine-rich 73)
- LCR75 (low-molecular-weight cysteine-rich 75)
- LCR76 (low-molecular-weight cysteine-rich 76)
- LCR80 (low-molecular-weight cysteine-rich 80)
- NPR1 (regulatory protein (NPR1))
- OBF5 (OCS-element binding factor 5)
- PAN (bZIP transcription factor family protein)
- PDF1.2 (plant defensin 1.2)
- PDF1.2b (plant defensin 1.2b)
- PDF1.2c (plant defensin 1.2C)
- PDF1.3 (plant defensin 1.3)
- PDF1.4 (defensin-like protein)
- PDF1.5 (plant defensin 1.5)
- PDF2.1 (Scorpion toxin-like knottin superfamily protein)
- PDF2.5 (Scorpion toxin-like knottin superfamily protein)
- PGIP1 (polygalacturonase inhibiting protein 1)
- PGIP2 (polygalacturonase inhibiting protein 2)
- SARD1 (Calmodulin binding protein-like protein)
- SIB1 (sigma factor binding protein 1)
- SIB2 (VQ motif-containing protein)
- SNI1 (negative regulator of systemic acquired resistance (SNI1))
- TGA6 (TGACG motif-binding factor 6)
- WRKY33 (WRKY DNA-binding protein 33)
